Cellular respiration > oxidative phosphorylation > ATP synthase complex > assembly > chaperone (ATP11)
Arabidopsis thaliana, MapMan bin assignment (MapMan store resource 532)

Identifier: 2.4.6.3.2
Parent bin: Cellular respiration > oxidative phosphorylation > ATP synthase complex > assembly

Genes assigned to this bin (1):
- AT2G34050 (ATP synthase F1 complex assembly factor)
